Phospholipid biosynthesis in Candidatus Nitronauta litoralis

Genome GCA_015698285.1 (Other_Bacteria); 5 of 8 orthologous groups present.

- PlsC, 1-acyl-sn-glycerol-3-phosphate acyltransferase (COG0204; EC 2.3.1.51): G3M70_06150 (QPJ61491.1, 1143 aa), G3M70_09520 (QPJ62094.1, 245 aa), G3M70_17895 (QPJ63639.1, 244 aa)
  a 1-acyl-sn-glycero-3-phosphate + an acyl-CoA = a 1,2-diacyl-sn-glycero-3-phosphate + CoA
- CdsA, CDP-diglyceride synthetase (COG0575; EC 2.7.7.41): G3M70_04220 (QPJ61134.1, 292 aa)
  a 1,2-diacyl-sn-glycero-3-phosphate + CTP + H(+) = a CDP-1,2-diacyl-sn-glycerol + diphosphate
- Psd, Phosphatidylserine decarboxylase (COG0688; EC 4.1.1.65): G3M70_04850 (QPJ61251.1, 351 aa), G3M70_15225 (QPJ63152.1, 212 aa)
  a 1,2-diacyl-sn-glycero-3-phospho-L-serine + H(+) = a 1,2-diacyl-sn-glycero-3-phosphoethanolamine + CO2
- PgsA, Phosphatidylglycerophosphate synthase (COG0558; EC 2.7.8.5): G3M70_02610 (QPJ60837.1, 425 aa), G3M70_02615 (QPJ60838.1, 416 aa), G3M70_10980 (QPJ62362.1, 259 aa), G3M70_12530 (QPJ62655.1, 283 aa)
  a CDP-1,2-diacyl-sn-glycerol + sn-glycerol 3-phosphate = a 1,2-diacyl-sn-glycero-3-phospho-(1'-sn-glycero-3'-phosphate) + CMP + H(+)
- PgpB, Membrane-associated phospholipid phosphatase (COG0671; EC 3.1.3.27): G3M70_12830 (QPJ62711.1, 170 aa), G3M70_13250 (QPJ62790.1, 255 aa)
  a 1,2-diacyl-sn-glycero-3-phospho-(1'-sn-glycero-3'-phosphate) + H2O = a 1,2-diacyl-sn-glycero-3-phospho-(1'-sn-glycerol) + phosphate
Not found in this genome: PlsB (COG2937), Cls (COG1502), PgpA (COG1267)
